A KEGG organism pathway
Organism: Parasteatoda tepidariorum (common house spider) (Eukaryotes > Animals > other Arthropods > Chelicerates)
Derived from the reference map by orthology, which does not show that the pathway is active here.

[Reactions]
- (Glc)3 (GlcNAc)2 (Man)9 (PP-Dol)1 + Protein asparagine => Dolichyl diphosphate + (Glc)3 (GlcNAc)2 (Man)9 (Asn)1. Protein asparagine + G00008 <=> Dolichyl diphosphate + G00009 (R05976, EC 2.4.99.18). Catalysed by dolichyl-diphosphooligosaccharide---protein glycosyltransferase: 107437643, 107442166, Stt3B (107452542); dolichyl-diphosphooligosaccharide---protein glycosyltransferase subunit 1 (ribophorin I): 107444181; dolichyl-diphosphooligosaccharide---protein glycosyltransferase subunit 2 (ribophorin II): OstDelta (107455363); dolichyl-diphosphooligosaccharide---protein glycosyltransferase subunit DAD1/OST2: Dad1 (107452294); dolichyl-diphosphooligosaccharide---protein glycosyltransferase subunit DDOST/WBP1: Ost48 (107437507); dolichyl-diphosphooligosaccharide---protein glycosyltransferase subunit MAGT1/TUSC3: Ostgamma (107442369); oligosaccharyltransferase complex subunit OSTC: 107446062; transmembrane protein 258: kud (107452012); dolichyl-diphosphooligosaccharide--protein glycosyltransferase subunit KCP2: 107437945.
- (GlcNAc)2 (Man)9 (Asn)1 => (GlcNAc)2 (Man)8 (Asn)1. H2O + G00011 <=> D-Mannose + G10694 (R06722, EC 3.2.1.209). Catalysed by endoplasmic reticulum Man9GlcNAc2 1,2-alpha-mannosidase: alpha-Man-Ib (107453367).
- (GlcNAc)2 (Man)8 (Asn)1 => (GlcNAc)2 (Man)5 (Asn)1. G10694 + 3 H2O <=> G00012 + 3 D-Mannose (R12479, EC 3.2.1.113). Catalysed by mannosyl-oligosaccharide alpha-1,2-mannosidase: alpha-Man-Ia (107453286).
- (GlcNAc)2 (Man)5 (Asn)1 => (GlcNAc)3 (Man)5 (Asn)1. UDP-N-acetyl-D-glucosamine + G00012 <=> UDP + G00013 (R05983, EC 2.4.1.101). Catalysed by alpha-1,3-mannosyl-glycoprotein beta-1,2-N-acetylglucosaminyltransferase: 107439807.
- (GlcNAc)3 (Man)5 (Asn)1 => (GlcNAc)3 (Man)3 (Asn)1. G00013 + 2 H2O <=> G00014 + 2 alpha-D-Mannose (R05984, EC 3.2.1.114). Catalysed by alpha-mannosidase II: alpha-Man-IIa (107455528).
- (GlcNAc)3 (Man)3 (Asn)1 => (GlcNAc)4 (Man)3 (Asn)1. UDP-N-acetyl-D-glucosamine + G00014 <=> UDP + G00015 (R05985, EC 2.4.1.143). Catalysed by alpha-1,6-mannosyl-glycoprotein beta-1,2-N-acetylglucosaminyltransferase: Mgat2 (107452708).
- (GlcNAc)4 (Man)3 (Asn)1 => Core fucose. GDP-L-fucose + G00015 <=> GDP + Core fucose (R05988, EC 2.4.1.68). Catalysed by glycoprotein 6-alpha-L-fucosyltransferase: FucT6 (107438290).
- (GlcNAc)3 (Man)3 (Asn)1 => (GlcNAc)3 (LFuc)1 (Man)3 (Asn)1. GDP-L-fucose + G00014 <=> GDP + G10770 (R09319, EC 2.4.1.68). Catalysed by glycoprotein 6-alpha-L-fucosyltransferase: FucT6.
- (Gal)1 (GlcNAc)3 (LFuc)1 (Man)3 (Asn)1 => (Gal)1 (GlcNAc)2 (LFuc)1 (Man)3 (Asn)1. G13057 + H2O <=> N-Acetyl-D-glucosamine + G13058 (R09323, EC 3.2.1.52). Catalysed by hexosaminidase: isoform.
- UDP-N-acetyl-D-glucosamine + N-Acetyl-D-glucosaminyldiphosphodolichol <=> UDP + N,N'-Chitobiosyldiphosphodolichol (R05970, EC 2.4.1.141). Catalysed by beta-1,4-N-acetylglucosaminyltransferase: 107450877; beta-1,4-N-acetylglucosaminyltransferase: Alg14 (107456522).
- GDP-D-mannose + N,N'-Chitobiosyldiphosphodolichol <=> GDP + G00003 (R05972, EC 2.4.1.142). Catalysed by beta-1,4-mannosyltransferase: Alg1 (107436820).
- GDP-D-mannose + G00003 <=> GDP + G00004 (R05973, EC 2.4.1.132). Catalysed by alpha-1,3/alpha-1,6-mannosyltransferase: Alg2 (107448020).
- G00005 + GDP-D-mannose <=> G10526 + GDP (R06127, EC 2.4.1.131). Catalysed by alpha-1,2-mannosyltransferase: Alg11 (107446372).
- G10526 + GDP-D-mannose <=> G00006 + GDP (R06128, EC 2.4.1.131). Catalysed by alpha-1,2-mannosyltransferase: Alg11.
- GDP-D-mannose + G00004 <=> GDP + G00005 (R06238, EC 2.4.1.257). Catalysed by alpha-1,3/alpha-1,6-mannosyltransferase: Alg2.
- Dolichyl phosphate D-mannose + G00006 <=> Dolichyl phosphate + G10595 (R06258, EC 2.4.1.258). Catalysed by alpha-1,3-mannosyltransferase: Alg3 (107456683).
- Dolichyl phosphate D-mannose + G10596 <=> Dolichyl phosphate + G10597 (R06260, EC 2.4.1.260). Catalysed by alpha-1,6-mannosyltransferase: Alg12 (107438060).
- Dolichyl phosphate D-mannose + G10597 <=> Dolichyl phosphate + G00007 (R06261, EC 2.4.1.261). Catalysed by alpha-1,2-mannosyltransferase: Alg9 (107446992).

[Interactions and regulation (reference wiring, genes placed by orthology)]
- alpha-Man-Ib is linked to alpha-Man-Ia (relation type not given).
- alpha-Man-Ia is linked to 107439807 [MGAT1] (relation type not given).
- 107439807 [MGAT1] is linked to alpha-Man-IIa (relation type not given).
- alpha-Man-IIa is linked to Mgat2 (relation type not given).

[Other genes on the map]
- 107436083: glycoprotein 3-alpha-L-fucosyltransferase
- 107450737: glycoprotein 3-alpha-L-fucosyltransferase
- 107442242: beta-hexosaminidase subunit beta [K12373; EC 3.2.1.52]
- 107457439: beta-hexosaminidase subunit alpha [K12373; EC 3.2.1.52]
- 107442412: hexosaminidase
- 107450828: hexosaminidase
- 107452981: hexosaminidase
- 107452992: hexosaminidase
- 107444047: alpha-(1,3)-fucosyltransferase

This pathway is Various types of N-glycan biosynthesis - Parasteatoda tepidariorum (common house spider).
KEGG pathway ptep00513
Class: Metabolism > Glycan biosynthesis and metabolism

[Modules complete in this genome]
- N-glycosylation by oligosaccharyltransferase (M00072)
